Methionine biosynthesis in Paremcibacter congregatus ZYLT

Genome GCF_006385135.1 (Alphaproteobacteria); 7 of 10 orthologous groups present.

- ThrA, Homoserine dehydrogenase (COG0460; EC 1.1.1.3): FIV45_RS05320 (WP_099471353.1, 430 aa)
- MetC, Cystathionine gamma-synthase (COG0626; EC 2.5.1.48): FIV45_RS05880 (WP_099471456.1, 398 aa), FIV45_RS06315 (WP_099471533.1, 406 aa), FIV45_RS10075 (WP_139932329.1, 394 aa), FIV45_RS10345 (WP_139932336.1, 360 aa), FIV45_RS13135 (WP_099475283.1, 390 aa)
- MET2, Homoserine O-acetyltransferase (COG2021; EC 2.3.1.31): FIV45_RS15540 (WP_099473231.1, 392 aa)
- MET17, O-acetylhomoserine sulfhydrylase (COG2873; EC 2.5.1.49): FIV45_RS13575 (WP_099475198.1, 428 aa)
- MetH1, Methionine synthase I (cobalamin-dependent), methyltransferase domain (COG0646; EC 2.1.1.13): FIV45_RS18575 (WP_165776881.1, 354 aa)
- MetH2, Methionine synthase I, cobalamin-binding domain (COG1410; EC 2.1.1.13): FIV45_RS04210 (WP_165776882.1, 877 aa)
- MetK, S-adenosylmethionine synthetase (COG0192; EC 2.5.1.6): FIV45_RS18220 (WP_099474104.1, 387 aa)
Not found in this genome: MetA (COG1897), MetE (COG0620), MetK2 (COG1812)
